A KEGG organism pathway
Organism: Streptococcus mitis (Prokaryotes > Bacteria > Bacilli > Streptococcus)
Projected from a reference pathway through KEGG orthologs, so not all of it need apply to this organism.

## Genes
  ligA (smi_1169): DNA ligase [K01972; EC 6.5.1.2]
  dnaE (smi_1003): DNA-polymerase III alpha-chain [K02337; EC 2.7.7.7]
  dnaN (smi_0002): DNA polymerase III, beta subunit [K02338; EC 2.7.7.7]
  holA (smi_0816): DNA polymerase III, delta subunit [K02340; EC 2.7.7.7]
  holB (smi_0939): DNA polymerase III, delta' subunit [K02341; EC 2.7.7.7]
  dnaQ (smi_1285): DNA polymerase III, epsilon chain [K02342; EC 2.7.7.7]
  dnaX (smi_0913): DNA polymerase III, gamma/tau subunits [K02343; EC 2.7.7.7]
  ssbB (smi_0480): single-strand DNA-binding protein [K03111]
  ssbA (smi_1522): single-strand DNA-binding protein [K03111]
  hexA (smi_0152): DNA mismatch repair protein MutS [K03555]
  hexB (smi_1931): DNA mismatch repair protein MutL [K03572]
  xseA (smi_1014): exodeoxyribonuclease VII, large subunit [K03601; EC 3.1.11.6]
  xseB (smi_1015): exodeoxyribonuclease VII, small subunit [K03602; EC 3.1.11.6]
  smi_1090: conserved hypothetical protein [K03657; EC 5.6.2.4]
  pcrA (smi_1191): ATP-dependent DNA helicase PcrA [K03657; EC 5.6.2.4]
  smi_1319: conserved hypothetical protein [K03657; EC 5.6.2.4]
  polC (smi_0264): DNA polymerase III, alpha subunit [K03763; EC 2.7.7.7]
  dpnIIA (smi_0523): DNA adenine methyltransferase [K06223; EC 2.1.1.72]
  smi_1733: DNA mismatch repair protein MutS2 [K07456]
  recJ (smi_1587): single-stranded-DNA-specific exonuclease [K07462; EC 3.1.-.-]

The pathway described above: Mismatch repair - Streptococcus mitis
KEGG pathway smb03430
Class: Genetic Information Processing > Replication and repair

DNA mismatch repair (MMR) is a highly conserved biological pathway that plays a key role in maintaining genomic stability. MMR corrects DNA mismatches generated during DNA replication, thereby preventing mutations from becoming permanent in dividing cells. MMR also suppresses homologous recombination and was recently shown to play a role in DNA damage signaling. Defects in MMR are associated with genome-wide instability, predisposition to certain types of cancer including HNPCC, resistance to certain chemotherapeutic agents, and abnormalities in meiosis and sterility in mammalian systems. The Escherichia coli MMR pathway has been extensively studied and is well characterized. In E. coli, the mismatch-activated MutS-MutL-ATP complex licenses MutH to incise the nearest unmethylated GATC sequence. UvrD and an exonuclease generate a gap. This gap is filled by pol III and DNA ligase. The GATC sites are then methylated by Dam. Several human MMR proteins have been identified based on their homology to E. coli MMR proteins. These include human homologs of MutS and MutL. Although E. coli MutS and MutL proteins are homodimers, human MutS and MutL homologs are heterodimers. The role of hemimethylated dGATC sites as a signal for strand discrimination is not conserved from E. coli to human. Human MMR is presumed to be nick-directed in vivo, and is thought to discriminate daughter and template strands using a strand-specific nick.
